A KEGG organism pathway
Organism: Thermoproteus tenax (Prokaryotes > Archaea > Thermoproteota > Thermoproteus)
Genes are placed on KEGG's reference pathway by orthology. The organism may not use every step.

Reaction sequence 1:
(1) D-Fructose 6-phosphate <=> D-Mannose 6-phosphate. D-Mannose 6-phosphate <=> D-Fructose 6-phosphate (R00772, EC 5.3.1.8). Catalysed by glucose/mannose-6-phosphate isomerase: pgi (TTX_0980).
(2) D-Mannose 6-phosphate <=> D-Mannose 1-phosphate (R01818, EC 5.4.2.8). Catalysed by phosphomannomutase: pgm_manB (TTX_2058).
(3) D-Mannose 1-phosphate => GDP-mannose. GTP + D-Mannose 1-phosphate <=> Diphosphate + GDP-mannose (R00885, EC 2.7.7.13). Catalysed by mannose-1-phosphate guanylyltransferase: snt-5 (TTX_0596), snt-2 (TTX_1880).

Further reactions:
D-Fructose 6-phosphate => D-Fructose 1,6-bisphosphate. ATP + D-Fructose 6-phosphate <=> ADP + D-Fructose 1,6-bisphosphate (R00756, EC 2.7.1.11). Catalysed by ATP-dependent phosphofructokinase / diphosphate-dependent phosphofructokinase: pfp (TTX_1277).
D-Fructose 1,6-bisphosphate => D-Fructose 6-phosphate. D-Fructose 1,6-bisphosphate + H2O <=> D-Fructose 6-phosphate + Orthophosphate (R00762, EC 3.1.3.11). Catalysed by fructose 1,6-bisphosphate aldolase/phosphatase: TTX_1762.
D-Fructose 6-phosphate <=> D-Fructose 1,6-bisphosphate. Diphosphate + D-Fructose 6-phosphate <=> Orthophosphate + D-Fructose 1,6-bisphosphate (R00764, EC 2.7.1.90). Catalysed by ATP-dependent phosphofructokinase / diphosphate-dependent phosphofructokinase: pfp.
D-Fructose 1,6-bisphosphate <=> D-Glyceraldehyde 3-phosphate. D-Fructose 1,6-bisphosphate <=> Glycerone phosphate + D-Glyceraldehyde 3-phosphate (R01068, EC 4.1.2.13). Catalysed by fructose 1,6-bisphosphate aldolase/phosphatase: TTX_1762; fructose-bisphosphate aldolase, class I: fba (TTX_1278).
D-Glyceraldehyde 3-phosphate <=> Glycerone phosphate (R01015, EC 5.3.1.1). Catalysed by triosephosphate isomerase (TIM): tpi (TTX_0494).
D-Fructose 1-phosphate <=> Glycerone phosphate + D-Glyceraldehyde (R02568, EC 4.1.2.13). Catalysed by fructose 1,6-bisphosphate aldolase/phosphatase: TTX_1762; fructose-bisphosphate aldolase, class I: fba.
L-Fuculose 1-phosphate => (S)-Lactaldehyde + Glycerone phosphate. L-Fuculose 1-phosphate <=> Glycerone phosphate + (S)-Lactaldehyde (R02262, EC 4.1.2.17). Catalysed by L-fuculose-phosphate aldolase: fucA (TTX_0184).

Name of this pathway: Fructose and mannose metabolism - Thermoproteus tenax
KEGG pathway ttn00051
Class: Metabolism > Carbohydrate metabolism

Modules complete in this genome:
GDP-Man biosynthesis, Fru-6P => GDP-Man (M01000)
